Pathway: Selenocompound metabolism - Palaeococcus pacificus
KEGG pathway ppac00450
Organism: Palaeococcus pacificus (Prokaryotes > Archaea > Methanobacteriota > Palaeococcus)
The steps and any description are KEGG's general ones. This genome's genes are matched to them by orthology.
Class: Metabolism > Metabolism of other amino acids

Reactions:
L-Selenocysteine => L-Alanine + Hydrogen selenide. L-Selenocysteine + Reduced acceptor <=> Hydrogen selenide + L-Alanine + Acceptor (R03599, EC 4.4.1.16). Catalysed by cysteine desulfurase / selenocysteine lyase: PAP_01245.
Selenate => Adenylyl selenate. ATP + Selenate <=> Diphosphate + Adenylyl selenate (R04929, EC 2.7.7.4). Catalysed by sulfate adenylyltransferase: PAP_09885.
Se-Methyl-L-selenocysteine => Methaneselenol. Se-Methyl-L-selenocysteine + H2O <=> Pyruvate + Ammonia + Methaneselenol (R09366, EC 4.4.1.1). Catalysed by cystathionine gamma-lyase: PAP_08750.
L-Selenomethionine => Methaneselenol. L-Selenomethionine + H2O <=> Methaneselenol + Ammonia + 2-Oxobutanoate (R04770, EC 4.4.1.1). Catalysed by cystathionine gamma-lyase: PAP_08750.
L-Selenomethionine => Selenomethionyl-tRNA(Met). ATP + L-Selenomethionine + tRNA(Met) <=> AMP + Diphosphate + Selenomethionyl-tRNA(Met) (R04773, EC 6.1.1.10). Catalysed by methionyl-tRNA synthetase: PAP_03035.
Selenite => Hydrogen selenide. Hydrogen selenide + 3 NADP+ + 3 H2O <=> Selenite + 3 NADPH + 5 H+ (R03596, EC 1.8.1.9). Catalysed by thioredoxin reductase (NADPH): PAP_03730, PAP_04385.
Methylselenic acid => Methaneselenol. 2 NADPH + 2 H+ + Methylselenic acid <=> 2 NADP+ + 2 H2O + Methaneselenol (R09372, EC 1.8.1.9). Catalysed by thioredoxin reductase (NADPH): PAP_03730, PAP_04385.
